Glycerolipid metabolism in Nocardiopsis flavescens CGMCC 4 5723
Subsystem of EMBL GEMs Nocardiopsis flavescens CGMCC 4 5723, a genome-scale metabolic model of Nocardiopsis flavescens CGMCC 4 5723. It holds 3 reactions and 5 genes.
The model file names no subsystems; reactions are grouped by the subsystem or pathway that their identifiers have in BiGG, VMH, KEGG or MetaCyc, so a group may be only a fragment of its pathway.

reaction | equation | compartment | EC | gene rule | PMID
Alcohol dehydrogenase  glycerol  NADP | D-Glyceraldehyde + H+ + Nicotinamide adenine dinucleotide phosphate - reduced => Glycerol + Nicotinamide adenine dinucleotide phosphate | cytosol | 1.1.1.72 | WP_073384223.1 | -
Dihydroxyacetone kinase | ATP + Dihydroxyacetone => ADP + Dihydroxyacetone phosphate + H+ | cytosol | 2.7.1.29 | WP_073384268.1 | -
D-Glyceraldehyde dehydrogenase | D-Glyceraldehyde + H2O + Nicotinamide adenine dinucleotide => (R)-Glycerate + 2 H+ + Nicotinamide adenine dinucleotide - reduced | cytosol | 1.2.1.3 | WP_073378738.1 or WP_073380819.1 or WP_084736782.1 | -

Genes: WP_073384223.1, WP_073384268.1, WP_073378738.1, WP_073380819.1, WP_084736782.1